Organism: Geminicoccaceae bacterium SCSIO 64248, genome GCA_029814805.1 (Alphaproteobacteria); 7 of 13 orthologous groups of one pathway present.

- PanB, Ketopantoate hydroxymethyltransferase (COG0413; EC 2.1.2.11): P4R82_22200 (WGF88157.1, 276 aa)
  (6R)-5,10-methylene-5,6,7,8-tetrahydrofolate + 3-methyl-2-oxobutanoate + H2O = 2-dehydropantoate + (6S)-5,6,7,8-tetrahydrofolate
- PanE, Ketopantoate reductase (COG1893; EC 1.1.1.169): P4R82_02510 (WGF88822.1, 305 aa), P4R82_03170 (WGF88948.1, 338 aa), P4R82_08420 (WGF89941.1, 320 aa), P4R82_13990 (WGF86571.1, 327 aa)
  (R)-pantoate + NADP(+) = 2-dehydropantoate + NADPH + H(+)
- PanC, Pantothenate synthetase (pantoate--beta-alanine ligase, AMP-forming) (COG0414; EC 6.3.2.1): P4R82_07975 (WGF89857.1, 294 aa)
  (R)-pantoate + beta-alanine + ATP = (R)-pantothenate + AMP + diphosphate + H(+)
- CoaA, Pantothenate kinase (COG1072; EC 2.7.1.33): P4R82_22115 (WGF88140.1, 317 aa)
  (R)-pantothenate + ATP = (R)-4'-phosphopantothenate + ADP + H(+)
- CoaBC, Phosphopantothenoylcysteine synthetase (COG0452; EC 4.1.1.36;EC 6.3.2.5): P4R82_16330 (WGF87027.1, 416 aa)
  N-[(R)-4-phosphopantothenoyl]-L-cysteine + H(+) = (R)-4'-phosphopantetheine + CO2; (R)-4'-phosphopantothenate + L-cysteine + CTP = N-[(R)-4-phosphopantothenoyl]-L-cysteine + CMP + diphosphate + H(+)
- CoaD, Phosphopantetheine adenylyltransferase (COG0669; EC 2.7.7.3): P4R82_05220 (WGF89339.1, 170 aa)
  (R)-4'-phosphopantetheine + ATP + H(+) = 3'-dephospho-CoA + diphosphate
- CoaE, Dephospho-CoA kinase (COG0237; EC 2.7.1.24): P4R82_15610 (WGF86889.1, 219 aa)
  3'-dephospho-CoA + ATP = ADP + CoA + H(+)
Not found in this genome: PanD (COG0853), GadA (COG0076), aPPS (COG1701), PanK (COG5146), PoK (COG1829), CAB4 (COG1019)

Pathway or system: Pantothenate/CoA biosynthesis.
